purine nucleotides degradation II (aerobic)

Organism: Rhodobacter sphaeroides 2.4.1
Source: GCF_000012905Cyc 28.1 (computationally predicted pathway/genome database)

Identifier: PWY-6353
Synonyms: purine nucleotides catabolism
Pathway class: Purine Nucleotide Degradation
Sub-pathways: inosine 5'-phosphate degradation; guanosine nucleotides degradation III; adenosine nucleotides degradation II
Evidence: computational

Steps:
[inosine 5'-phosphate degradation]
1. IMP + H2O + NAD+ <=> XMP + NADH + H+ (EC 1.1.1.205; IMP-DEHYDROG-RXN)
   enzyme: inosine-5'-monophosphate dehydrogenase, encoded by RSP_2868
2. XMP + H2O => xanthosine + phosphate (EC 3.1.3.5; XMPXAN-RXN)
   enzyme: 5'-nucleotidase, encoded by RSP_0955
   enzyme: 5'-nucleotidase SurE, encoded by surE (RSP_2545)
3. xanthosine + phosphate => xanthine + α-D-ribose-1-phosphate (EC 2.4.2.1; XANTHOSINEPHOSPHORY-RXN)
   enzyme: purine nucleoside phosphorylase, encoded by deoD (RSP_2207)
4. xanthine + NAD+ + H2O => urate + NADH + H+ (EC 1.17.1.4; RXN0-901)
   enzyme: xanthine dehydrogenase, large subunit, encoded by xdhB (RSP_3555)
   enzyme: xanthine dehydrogenase, small subunit, encoded by xdhA (RSP_3554)
   enzyme: Putative carbon monoxide dehydrogenase large chain, encoded by coxL (RSP_2877)
   enzyme: xanthine dehydrogenase, molybdenum binding, encoded by RSP_3206 + RSP_3205
   enzyme: molybdenum cofactor sulfurylase, encoded by xdhC (RSP_3556)
[guanosine nucleotides degradation III]
5. GMP + H2O => guanosine + phosphate (EC 3.1.3.5; RXN-7609)
   enzyme: 5'-nucleotidase SurE, encoded by surE (RSP_2545)
   enzyme: 5'-nucleotidase, encoded by RSP_0955
6. guanosine + phosphate => guanine + α-D-ribose-1-phosphate (EC 2.4.2.15, 2.4.2.1; RXN0-5199)
   enzyme: purine nucleoside phosphorylase, encoded by deoD (RSP_2207)
7. H+ + H2O + guanine => ammonium + xanthine (EC 3.5.4.3; GUANINE-DEAMINASE-RXN)
   enzyme: guanine deaminase, encoded by RSP_1896
[adenosine nucleotides degradation II]
8. AMP + H2O => adenosine + phosphate (EC 3.1.3.5; AMP-DEPHOSPHORYLATION-RXN)
   enzyme: 5'-nucleotidase SurE, encoded by surE (RSP_2545)
   enzyme: 5'-nucleotidase, encoded by RSP_0955
9. adenosine + H2O + H+ => inosine + ammonium (EC 3.5.4.4; ADENODEAMIN-RXN)
   enzyme: cytosine/adenosine deaminase, encoded by RSP_2267
   enzyme: adenosine deaminase, encoded by add (RSP_1597)
10. inosine + phosphate => hypoxanthine + α-D-ribose-1-phosphate (EC 2.4.2.1; INOPHOSPHOR-RXN)
   enzyme: purine nucleoside phosphorylase, encoded by deoD (RSP_2207)
11. hypoxanthine + NAD+ + H2O => xanthine + NADH + H+ (EC 1.17.1.4; RXN-7682)
   enzyme: xanthine dehydrogenase, large subunit, encoded by xdhB (RSP_3555)
   enzyme: xanthine dehydrogenase, molybdenum binding, encoded by RSP_3206 + RSP_3205
   enzyme: xanthine dehydrogenase, small subunit, encoded by xdhA (RSP_3554)
   enzyme: molybdenum cofactor sulfurylase, encoded by xdhC (RSP_3556)
   enzyme: Putative carbon monoxide dehydrogenase large chain, encoded by coxL (RSP_2877)

Genes (13): RSP_2868, RSP_0955, surE, deoD, xdhB, xdhA, coxL, RSP_3206, RSP_3205, xdhC, RSP_1896, RSP_2267, add
